Organism: Candidatus Uzinura diaspidicola str. ASNER. Proteins placed by automatic annotation (unreviewed entries).

Sub-pathway: L-tryptophan from chorismate
Step 4 of 5: indole-3-glycerol-phosphate synthase (EC 4.1.1.48). Genes: trpC (ASNER_007, L7VJC2)
  1-(2-carboxyphenylamino)-1-deoxy-D-ribulose 5-phosphate + H(+) = (1S,2R)-1-C-(indol-3-yl)glycerol 3-phosphate + CO2 + H2O [RHEA:23476]
Step 5 of 5: tryptophan synthase (EC 4.2.1.20). Genes: trpA (ASNER_005, L7VJC3)
  (1S,2R)-1-C-(indol-3-yl)glycerol 3-phosphate + L-serine = D-glyceraldehyde 3-phosphate + L-tryptophan + H2O [RHEA:10532]
Step 5 of 5: tryptophan synthase (EC 4.2.1.20); phosphoribosylanthranilate isomerase (EC 5.3.1.24). Genes: trpB (ASNER_006, L7VMK8)
  (1S,2R)-1-C-(indol-3-yl)glycerol 3-phosphate + L-serine = D-glyceraldehyde 3-phosphate + L-tryptophan + H2O [RHEA:10532]
  N-(5-phospho-beta-D-ribosyl)anthranilate = 1-(2-carboxyphenylamino)-1-deoxy-D-ribulose 5-phosphate [RHEA:21540]

Pathway: L-tryptophan biosynthesis (amino-acid biosynthesis) in Candidatus Uzinura diaspidicola str. ASNER.
